Gut microbiome atlas model msp_0356: Steroid hormone biosynthesis
Organism: unclassified Clostridiales 5 (metagenomic species pangenome msp_0356)
12 reactions.
The model file names no subsystems; reactions are grouped by the subsystem or pathway that their identifiers have in BiGG, VMH, KEGG or MetaCyc, so a group may be only a fragment of its pathway.

1. Testosterone:NAD+ oxidoreductase, EC 1.1.1.51, 1.1.1.63, 1.1.1.239
   NADH + H+ + Androstenedione => NAD + Testosterone  (cytosol)

2. Estrone 3-sulfate sulfohydrolase, EC 3.1.6.1
   H2O + Estrone 3-sulfate => Sulfate + H+ + Estrone  (cytosol)

3. Estradiol-17beta:NAD+ 17-oxidoreductase, EC 1.1.1.51, 1.1.1.62
   NADH + H+ + Estrone => NAD + Estradiol  (cytosol)

4. Estradiol-17beta:NADP+ 17-oxidoreductase, EC 1.1.1.51, 1.1.1.62
   NADPH + H+ + Estrone => NADP + Estradiol  (cytosol)

5. Cortolone:NAD+ oxidoreductase, EC 1.1.1.53
   NADH + H+ + Urocortisone => NAD + Cortolone  (cytosol)

6. Cortol:NAD+ oxidoreductase, EC 1.1.1.53
   NADH + H+ + Urocortisol => NAD + Cortol  (cytosol)

7. 3alpha,20alpha,21-Trihydroxy-5beta-pregnane-11-one:NAD+, EC 1.1.1.53
   NADH + H+ + 5beta-Pregnane-3alpha,21-diol-11,20-dione => NAD + 3alpha,20alpha,21-Trihydroxy-5beta-pregnane-11-one  (cytosol)

8. Pregnanediol:NAD+ oxidoreductase, EC 1.1.1.53
   NADH + H+ + 3alpha-Hydroxy-5beta-pregnane-20-one => NAD + Diol  (cytosol)

9. Estriol:NAD+ 17-oxidoreductase, EC 1.1.1.62
   NADH + H+ + 16alpha-Hydroxyestrone => NAD + Estriol  (cytosol)

10. Estriol:NADP+ 17-oxidoreductase, EC 1.1.1.62
   NADP + Estriol <=> NADPH + H+ + 16alpha-Hydroxyestrone  (cytosol)

11. 11beta,17beta-dihydroxy-4-androsten-3-one:NAD+ 17-oxidoreductase, EC 1.1.1.62
   NADH + H+ + 4-Androsten-11beta-ol-3,17-dione => NAD + 11beta-Hydroxytestosterone  (cytosol)

12. 11beta,17beta-dihydroxy-4-androsten-3-one:NADP+ 17-oxidoreductase, EC 1.1.1.62
   NADP + 11beta-Hydroxytestosterone <=> NADPH + H+ + 4-Androsten-11beta-ol-3,17-dione  (cytosol)